Organism: Magnolia biondii
Source: MapMan bin assignment (PLAZA 5.0)

Genes assigned to this bin (1):
- MBI18_g13605_MAGBIO

MapMan bin: Redox homeostasis > tocopherol biosynthesis > 4-hydroxyphenylpyruvate dioxygenase (HPPD)
Identifier: 10.6.2
Parent bin: Redox homeostasis > tocopherol biosynthesis
